AGORA2 Streptococcus sp I P16: genome-scale metabolic model of Streptococcus sp I P16 (version 2.01)
AGORA2 reconstructs the metabolism of human-associated microbes: drafts from KBase/ModelSEED refined with the DEMETER pipeline (Heinken et al. 2023, PMID 36658342).

The model has 994 reactions, 896 metabolites and 581 genes. Metabolites by compartment: cytosol 799, extracellular space 97.

Subsystems (reactions, genes):
- Glycerophospholipid metabolism: 123, 15
- Exchange/demand reaction: 113, 112
- Transport, extracellular: 109, 85
- Fatty acid synthesis: 98, 5
- Cell wall biosynthesis: 59, 25
- Nucleotide interconversion: 51, 27
- Vitamin B12 metabolism: 32, 22
- Glycolysis/gluconeogenesis: 30, 29
- Pyrimidine synthesis: 24, 16
- Folate metabolism: 22, 16
- Valine, leucine, and isoleucine metabolism: 19, 9
- Peptide metabolism: 18, 2
- Methionine and cysteine metabolism: 17, 13
- Pentose phosphate pathway: 16, 14
- Pyruvate metabolism: 15, 20
- Aminosugar metabolism: 15, 22
- Starch and sucrose metabolism: 14, 6
- Ubiquinone and other terpenoid-quinone biosynthesis: 13, 0
- NAD metabolism: 12, 10
- Purine synthesis: 11, 10
- Pyrimidine catabolism: 11, 8
- Purine catabolism: 10, 10
- Glycine, serine, alanine, and threonine metabolism: 10, 8
- Phenylalanine metabolism: 10, 9
- Tryptophan metabolism: 9, 8
- CoA synthesis: 8, 7
- Arginine and proline metabolism: 8, 9
- Lysine metabolism: 7, 5
- Fructose and mannose metabolism: 7, 7
- Alanine and aspartate metabolism: 6, 8
- Vitamin B2 metabolism: 6, 6
- Galactose metabolism: 6, 8
- Squalene and cholesterol synthesis: 5, 5
- Heme synthesis: 5, 7
- Butanoate metabolism: 4, 8
- Nucleotide salvage pathway: 4, 4
- Glutathione metabolism: 4, 5
- Histidine metabolism: 4, 4
- Terpenoid backbone biosynthesis: 4, 1
- Thiamine metabolism: 4, 5
- Vitamin B6 metabolism: 3, 2
- Tetrahydrobiopterin metabolism: 3, 2
- Cholesterol metabolism: 3, 1
- Plant polysaccharide degradation: 3, 1
- Glutamate metabolism: 3, 3
- Inositol phosphate metabolism: 3, 1
- Propanoate metabolism: 3, 4
- Tyrosine metabolism: 3, 2
- Fatty acid oxidation: 2, 3
- Reactions with no subsystem: 2, 8
- Biotin metabolism: 2, 3
- Citric acid cycle: 2, 0
- Nucleotide sugar metabolism: 2, 2
- Urea cycle: 2, 1
- Lipopolysaccharide biosynthesis: 2, 2
- tRNA Charging: 2, 2
- ROS detoxification: 2, 4
- Benzoate degradation: 1, 1
- Pentose and glucuronate interconversions: 1, 1
- Miscellaneous: 1, 1
- Glyoxylate and dicarboxylate metabolism: 1, 1
- Oxidative phosphorylation: 1, 1
- Lipoate metabolism: 1, 1
- Others: 1, 2
- Sulfur metabolism: 1, 2
- Unassigned: 1, 1

Biomass reaction biomass205: 0.0079397 10-Formyltetrahydrofolate + 0.0079397 2-Demethylmenaquinone 8 + 0.0079397 5-Methyltetrahydrofolate + 0.0079397 acyl carrier protein + 0.0018061 Peptidoglycan polymer (n subunits) + 0.0079397 Adenosylcobalamin + 0.0018061 Anteisoheptadecanoyllipoteichoic acid (n=24), linked, unsubstituted + 0.0018061 Anteisoheptadecanoyllipoteichoic acid (n=24), linked, N-acetyl-D-glucosamine + 0.0018061 Anteisoheptadecanoyllipoteichoic acid (n=24), linked, D-alanine substituted + 0.0018061 Anteisoheptadecanoyllipoteichoic acid (n=24), linked, glucose substituted + 0.26756 L-alanine + 0.0079397 S-Adenosyl-L-methionine + 0.1934 L-arginine + 0.14833 L-asparagine + 0.14833 L-aspartate + 41.2914 ATP + 0.0079397 calcium(2+) + 0.0079397 Chloride + 0.0085871 cardiolipin (tetraoctadecanoyl, n-C18:0) + 0.0085871 cardiolipin (14-methyl-hexadecanoyl, anteiso-C17) + 0.0085871 cardiolipin (15-methyl-hexadecanoyl, iso-C17) + 0.0079397 Coenzyme A + 0.0079397 Co2+ + 0.026124 CTP + 0.0079397 Cu2+ + 0.056954 L-cysteine + 0.013437 dATP + 0.013437 dCTP + 0.013437 dGTP + DNA replication + 0.013437 dTTP + 0.0079397 Flavin adenine dinucleotide oxidized + 0.0079397 Fe2+ + 0.0079397 Fe3+ + 0.26101 L-glutamine + 0.26101 L-glutamate + 0.40933 Glycine + 0.0018061 glycerol teichoic acid (n=45), linked, unsubstituted + 0.0018061 glycerol teichoic acid (n=45), linked, D-ala substituted + 0.0018061 glycerol teichoic acid (n=45), linked, glucose substituted + 0.0079397 Reduced glutathione + 0.042403 GTP + 37.16 Water + 0.081948 L-histidine + 0.0018061 Isoheptadecanoyllipoteichoic acid (n=24), linked, unsubstituted + 0.0018061 Isoheptadecanoyllipoteichoic acid (n=24), linked, N-acetyl-D-glucosamine + 0.0018061 Isoheptadecanoyllipoteichoic acid (n=24), linked, D-alanine substituted + 0.0018061 Isoheptadecanoyllipoteichoic acid (n=24), linked, glucose substituted + 0.27043 L-isoleucine + 0.0079397 potassium + 0.34746 L-leucine + 0.3237 L-lysine + 0.1135 L-methionine + 0.0079397 magnesium + 0.0079397 Mn2+ + 0.0079397 Menaquinone 8 + 0.0079397 Nicotinamide adenine dinucleotide + 0.0079397 Nicotinamide adenine dinucleotide phosphate + 0.0085871 phosphatidylethanolamine (dioctadecanoyl, n-C18:0) + 0.0085871 Phosphatidylethanolamine (14-methyl-hexadecanoyl, anteiso-C17) + 0.0085871 Phosphatidylethanolamine (15-methyl-hexadecanoyl, iso-C17) + 0.0085871 Phosphatidylglycerol (dioctadecanoyl, n-C18:0) + 0.0085871 Phosphatidylglycerol (14-methyl-hexadecanoyl, anteiso-C17) + 0.0085871 Phosphatidylglycerol (15-methyl-hexadecanoyl, iso-C17) + 0.17619 L-phenylalanine + 0.0079397 Protoheme + 0.16103 L-proline + Protein biosynthesis + 0.0079397 Putrescine + 0.0079397 Pyridoxal 5-phosphate + 0.0079397 Ubiquinone-8 + 0.0079397 Riboflavin + RNA transcription + 0.21675 L-serine + 0.0079397 Siroheme + 0.0079397 sulfate + 0.0079397 Spermidine + 0.0018061 Stearoyllipoteichoic acid (n=24), linked, unsubstituted + 0.0018061 Stearoyllipoteichoic acid (n=24), linked, N-acetyl-D-glucosamine + 0.0018061 Stearoyllipoteichoic acid (n=24), linked, D-alanine substituted + 0.0018061 Stearoyllipoteichoic acid (n=24), linked, glucose substituted + 0.0018061 minor teichoic acid (acetylgalactosamine glucose phosphate, n=30) + 0.0079397 5,6,7,8-Tetrahydrofolate + 0.0079397 Thiamine diphosphate + 0.18684 L-threonine + 0.054496 L-tryptophan + 0.11104 L-tyrosine + 0.0018061 Undecaprenyl diphosphate + 0.028225 UTP + 0.30772 L-valine + 0.0079397 Zinc => 0.0072242 Peptidoglycan polymer (n-1 subunits) + 41.257 ADP + 0.0079397 apoprotein + Produced biomass + 0.0079397 Cobinamide + 0.0079397 5,6-Dimethylbenzimidazole + 41.257 proton + 41.2491 hydrogenphosphate + 0.18489 Diphosphate